pyrimidine deoxyribonucleotides de novo biosynthesis II in Microchloropsis gaditana
Subsystem of 16bestgem Nannochloropsis gaditana, a genome-scale metabolic model of Microchloropsis gaditana. It holds 4 reactions and 38 genes.

1. dUTP nucleotidohydrolase (DUTP-PYROP-RXN)
   dUTP + H2O => H+ + dUMP + diphosphate  (cytosol)
   Genes: (Naga_100008g12) or (Naga_100021g56) or (Naga_100003g149) or (Naga_100081g5) or (Naga_100154g11) or (Naga_100232g8) or (Naga_100019g75) or (Naga_101506g1) or (Naga_100350g4) or (Naga_100063g25) or (Naga_100056g36) or (Naga_100051g15) or (Naga_100010g37) or (Naga_101093g2) or (Naga_100090g12) or (Naga_100320g2) or (Naga_100376g5) or (Naga_101093g2 and Naga_100051g15 and Naga_100003g149) or (Naga_100179g2) or (Naga_100001g66) or (Naga_100004g82)

2. thymidylate synthase (THYMIDYLATESYN-RXN)
   a 5,10-methylenetetrahydrofolate + dUMP => dTMP + a 7,8-dihydrofolate  (cytosol)
   Genes: (Naga_100093g19) or (Naga_100129g12) or (Naga_100047g14) or (Naga_100065g11) or (Naga_100741g2) or (Naga_100004g53) or (Naga_100031g35) or (Naga_101645g1)

3. thymidylate kinase (DTMPKI-RXN)
   ATP + dTMP => ADP + dTDP  (cytosol)
   Genes: (Naga_100016g79) or (Naga_100065g12)

4. nucleoside diphosphate kinase (DTDPKIN-RXN)
   ATP + dTDP => dTTP + ADP  (cytosol)
   Genes: (Naga_102459g1) or (Naga_100108g10) or (Naga_100034g6) or (Naga_100001g189) or (Naga_100273g9) or (Naga_100002g130) or (Naga_100036g3) or (Naga_100034g6 and Naga_100108g10) or (Naga_100007g91)